A KEGG organism pathway
Organism: Affinirhizobium gouqiense SSA5.23
The steps and any description are KEGG's general ones. This genome's genes are matched to them by orthology.
Only part of this genome's gene assignments is listed here.

Reactions
Acetate <=> Acetyl-CoA. ATP + Acetate + CoA <=> AMP + Diphosphate + Acetyl-CoA (R00235, EC 6.2.1.1). Catalysed by acetyl-CoA synthetase: acs (QTJ18_21635).
O-Phospho-L-serine => L-Serine. O-Phospho-L-serine + H2O <=> L-Serine + Orthophosphate (R00582, EC 3.1.3.3). Catalysed by phosphoserine phosphatase: serB (QTJ18_15145).

The pathway described above: Methane metabolism - Affinirhizobium gouqiense SSA5.23
KEGG pathway agou00680
Class: Metabolism > Energy metabolism
